EMBL GEMs Legionella tucsonensis ATCC 49180: Arginine and proline metabolism
Organism: Legionella tucsonensis ATCC 49180
27 reactions and 23 genes.
The model file names no subsystems; reactions are grouped by the subsystem or pathway that their identifiers have in BiGG, VMH, KEGG or MetaCyc, so a group may be only a fragment of its pathway.

1. Acetylornithine deacetylase, EC 3.5.1.16
   N2-Acetyl-L-ornithine + H2O → Acetate + Ornithine  (cytosol)
   Genes: WP_058521094.1

2. Ornithine carbamoyltransferase, EC 2.1.3.3
   Carbamoyl phosphate + Ornithine ⇌ L-Citrulline + H+ + Phosphate  (cytosol)
   Genes: WP_083498073.1

3. Argininosuccinate synthase, EC 6.3.4.5
   L-Aspartate + ATP + L-Citrulline → AMP + N(omega)-(L-Arginino)succinate + H+ + Diphosphate  (cytosol)
   Genes: WP_058520511.1

4. Argininosuccinate lyase, EC 4.3.2.1
   N(omega)-(L-Arginino)succinate ⇌ L-Arginine + Fumarate  (cytosol)
   Genes: WP_058520510.1

5. Arginine decarboxylase, EC 4.1.1.19
   L-Arginine + H+ → Agmatine + CO2  (cytosol)
   Genes: WP_058519549.1

6. Arginine succinyltransferase, EC 2.3.1.109
   L-Arginine + Succinyl-CoA → Coenzyme A + H+ + N2-Succinyl-L-arginine  (cytosol)
   Genes: WP_058520289.1

7. Succinylarginine dihydrolase, EC 3.5.3.23
   2 H+ + 2 H2O + N2-Succinyl-L-arginine → CO2 + 2 Ammonium + N2-Succinyl-L-ornithine  (cytosol)
   Genes: WP_058520287.1

8. Succinylornithine transaminase, EC 2.6.1.81
   2-Oxoglutarate + N2-Succinyl-L-ornithine → L-Glutamate + N2-Succinyl-L-glutamate 5-semialdehyde  (cytosol)

9. N-acetylglutamate synthase, EC 2.3.1.1
   Acetyl-CoA + L-Glutamate → N-Acetyl-L-glutamate + Coenzyme A + H+  (cytosol)
   Genes: WP_058521225.1

10. Acetylornithine transaminase, EC 2.6.1.11
   N2-Acetyl-L-ornithine + 2-Oxoglutarate ⇌ N-Acetyl-L-glutamate 5-semialdehyde + L-Glutamate  (cytosol)
   Genes: WP_058519525.1

11. N-acetylornithine deacetylase
   N-Acetyl-L-glutamate 5-semialdehyde + H2O → Acetate + L-Glutamate 5-semialdehyde  (cytosol)
   Genes: WP_058521094.1

12. L-glutamate 5-semialdehyde dehydratase (spontaneous)
   L-Glutamate 5-semialdehyde → 1-Pyrroline-5-carboxylate + H+ + H2O  (cytosol)
   Genes: none (spontaneous)

13. 1-pyrroline-5-carboxylate dehydrogenase, EC 1.5.1.12
   1-Pyrroline-5-carboxylate + 2 H2O + Nicotinamide adenine dinucleotide → L-Glutamate + H+ + Nicotinamide adenine dinucleotide - reduced  (cytosol)
   Genes: WP_058520300.1

14. Pyrroline-5-carboxylate reductase, EC 1.5.1.2
   1-Pyrroline-5-carboxylate + 2 H+ + Nicotinamide adenine dinucleotide phosphate - reduced → Nicotinamide adenine dinucleotide phosphate + L-Proline  (cytosol)
   Genes: WP_058521031.1

15. Proline dehydrogenase, EC 1.5.99.8
   Flavin adenine dinucleotide oxidized + L-Proline → 1-Pyrroline-5-carboxylate + Flavin adenine dinucleotide reduced + H+  (cytosol)
   Genes: WP_058520300.1

16. Succinylglutamic semialdehyde dehydrogenase, EC 1.2.1.71
   H2O + Nicotinamide adenine dinucleotide + N2-Succinyl-L-glutamate 5-semialdehyde → 2 H+ + Nicotinamide adenine dinucleotide - reduced + N2-Succinyl-L-glutamate  (cytosol)
   Genes: WP_058520288.1

17. Succinylglutamate desuccinylase, EC 3.5.1.96
   H2O + N2-Succinyl-L-glutamate → L-Glutamate + Succinate  (cytosol)

18. Ornithine cyclodeaminase, EC 4.3.1.12
   Ornithine → Ammonium + L-Proline  (cytosol)
   Genes: WP_058519586.1

19. Ornithine transaminase, EC 2.6.1.13
   2-Oxoglutarate + Ornithine → L-Glutamate + L-Glutamate 5-semialdehyde  (cytosol)
   Genes: WP_058519525.1

20. Aminopeptidase (pro-gly)
   H2O + L-Prolinylglycine → Glycine + L-Proline  (cytosol)
   Genes: WP_058519372.1 or WP_058521312.1 or WP_058521315.1

21. Arginine decarboxylase, EC 4.1.1.19
   L-Arginine + H+ → Agmatine + CO2  (periplasm)
   Genes: WP_058519549.1

22. Carbamoyl-phosphate synthase (glutamine-hydrolysing), EC 6.3.5.5
   2 ATP + L-Glutamine + H2O + Bicarbonate → 2 ADP + Carbamoyl phosphate + L-Glutamate + 2 H+ + Phosphate  (cytosol)
   Genes: WP_058521193.1 or WP_058521876.1 or (WP_058521193.1 and WP_058521876.1)

23. Putrescine Transaminase, EC 2.6.1.82
   2-Oxoglutarate + Putrescine → 4-Aminobutanal + L-Glutamate  (cytosol)

24. Aminobutyraldehyde dehydrogenase, EC 1.2.1.3
   4-Aminobutanal + H2O + Nicotinamide adenine dinucleotide → 4-Aminobutanoate + 2 H+ + Nicotinamide adenine dinucleotide - reduced  (cytosol)
   Genes: WP_058521170.1 or WP_058522045.1

25. 4-aminobutyrate transaminase, EC 2.6.1.19
   4-Aminobutanoate + 2-Oxoglutarate → L-Glutamate + Succinic semialdehyde  (cytosol)
   Genes: WP_058519525.1 or WP_058521749.1

26. Succinate-semialdehyde dehydrogenase (NAD), EC 1.2.1.24
   H2O + Nicotinamide adenine dinucleotide + Succinic semialdehyde → 2 H+ + Nicotinamide adenine dinucleotide - reduced + Succinate  (cytosol)
   Genes: WP_058520427.1 or WP_058520645.1

27. Succinate-semialdehyde dehydrogenase (NADP), EC 1.2.1.79
   H2O + Nicotinamide adenine dinucleotide phosphate + Succinic semialdehyde → 2 H+ + Nicotinamide adenine dinucleotide phosphate - reduced + Succinate  (cytosol)
   Genes: WP_058520427.1 or WP_058520645.1 or WP_058522045.1